Pathway: Butanoate metabolism - Corynebacterium pseudopelargi
KEGG pathway cpso00650
Organism: Corynebacterium pseudopelargi (Prokaryotes > Bacteria > Actinomycetota > Corynebacterium)
Genes are placed on KEGG's reference pathway by orthology. The organism may not use every step.
Class: Metabolism > Carbohydrate metabolism

## GABA (gamma-Aminobutyrate) shunt (module M00027, partly present)
Step 1: L-Glutamate => 4-Aminobutanoate. Reaction R00261. No gene is listed for this step.
Step 2: 4-Aminobutanoate <=> Succinate semialdehyde. 4-Aminobutanoate + 2-Oxoglutarate <=> Succinate semialdehyde + L-Glutamate (R01648, EC 2.6.1.19). Catalysed by 4-aminobutyrate aminotransferase / (S)-3-amino-2-methylpropionate transaminase / 5-aminovalerate transaminase: puuE (CPPEL_03240).
Step 3: Succinate semialdehyde => Succinate. Succinate semialdehyde + NAD+ + H2O <=> Succinate + NADH + H+ (R00713, EC 1.2.1.16). Catalysed by succinate-semialdehyde dehydrogenase / glutarate-semialdehyde dehydrogenase: gabD1 (CPPEL_03690), gabD2 (CPPEL_07925). Alternatively: Succinate semialdehyde + NADP+ + H2O <=> Succinate + NADPH + H+ (R00714, EC 1.2.1.16, 1.2.1.79). Catalysed by succinate-semialdehyde dehydrogenase / glutarate-semialdehyde dehydrogenase: gabD1, gabD2.

## Further reactions
* Succinate <=> Fumarate. Quinone + Succinate <=> Hydroquinone + Fumarate (R02164, EC 1.3.5.1). Catalysed by succinate dehydrogenase flavoprotein subunit: frdA (CPPEL_10235); succinate dehydrogenase iron-sulfur subunit: frdB (CPPEL_10230); succinate dehydrogenase cytochrome b subunit: CPPEL_10240.
* Pyruvate => (S)-2-Acetolactate. (S)-2-Acetolactate + CO2 <=> 2 Pyruvate (R00226, EC 2.2.1.6). Catalysed by acetolactate synthase I/II/III large subunit: ilvB (CPPEL_06575); acetolactate synthase I/III small subunit: ilvH (CPPEL_06570).
* (S)-2-Acetolactate => (R)-Acetoin. (S)-2-Acetolactate <=> (R)-Acetoin + CO2 (R02948, EC 4.1.1.5). Catalysed by acetolactate decarboxylase: alsD (CPPEL_07175).
* (S)-3-Hydroxybutanoyl-CoA <=> Acetoacetyl-CoA. (S)-3-Hydroxybutanoyl-CoA + NADP+ <=> Acetoacetyl-CoA + NADPH + H+ (R01976, EC 1.1.1.157). Catalysed by 3-hydroxybutyryl-CoA dehydrogenase: mmgB (CPPEL_04615).
* Succinyl-CoA <=> Succinate. Succinyl-CoA + Acetate <=> Acetyl-CoA + Succinate (R10343, EC 2.8.3.18). Catalysed by succinyl-CoA:acetate CoA-transferase: cat1 (CPPEL_02095).

## Compounds on the reference map, across all species
Pyruvate; Acetyl-CoA; L-Glutamate; 2-Oxoglutarate; Succinate; Succinyl-CoA; Fumarate; Methanol; Butanoyl-CoA; Acetoacetate; Acetone; Succinate semialdehyde; Butanoic acid; Acetoacetyl-CoA; 4-Aminobutanoate; (S)-3-Hydroxy-3-methylglutaryl-CoA; (R)-Malate; Diacetyl; (R)-Acetoin; Crotonoyl-CoA; 4-Hydroxybutanoic acid; (R)-3-Hydroxybutanoate; (S)-3-Hydroxybutanoyl-CoA; Maleic acid; Butanal; (S)-Acetoin; Propan-2-ol; Vinylacetyl-CoA; Glutaconyl-1-CoA; Butanoylphosphate; 2-Hydroxyglutarate; (R,R)-Butane-2,3-diol; (S,S)-Butane-2,3-diol; 2-Hydroxyglutaryl-CoA; (R)-3-Hydroxybutanoyl-CoA; (R)-3-((R)-3-Hydroxybutanoyloxy)butanoate; (S)-2-Acetolactate; 1-Butanol; Poly-beta-hydroxybutyrate; 3-Butynoate; 3-Butyn-1-al; 3-Butyn-1-ol; 4-Hydroxybutyryl-CoA; Methyl acetate; meso-2,3-Butanediol; Propane; Butane

## Related pathways
* Glycolysis / Gluconeogenesis; Citrate cycle (TCA cycle); Alanine, aspartate and glutamate metabolism; Arginine and proline metabolism; Pyruvate metabolism; Vitamin B6 metabolism
